# Glutathione metabolism - Amycolatopsis albispora
KEGG pathway aab00480
Organism: Amycolatopsis albispora (Prokaryotes > Bacteria > Actinomycetota > Amycolatopsis)
The steps and any description are KEGG's general ones. This genome's genes are matched to them by orthology.
Class: Metabolism > Metabolism of other amino acids

## Reactions
  L-Glutamate => gamma-L-Glutamyl-L-cysteine. ATP + L-Glutamate + L-Cysteine <=> ADP + Orthophosphate + gamma-L-Glutamyl-L-cysteine (R00894, EC 6.3.2.2). Catalysed by glutamate---cysteine ligase: A4R43_11150; glutamate---cysteine ligase / carboxylate-amine ligase: A4R43_07560, A4R43_16350, A4R43_26520.
  5-Oxoproline => L-Glutamate. ATP + 5-Oxoproline + 2 H2O <=> ADP + Orthophosphate + L-Glutamate (R00251, EC 3.5.2.9). Catalysed by 5-oxoprolinase (ATP-hydrolysing) subunit A: A4R43_33040.
  Glutathione => Glutathione disulfide. Hydrogen peroxide + 2 Glutathione <=> Glutathione disulfide + 2 H2O (R00274, EC 1.11.1.9). Catalysed by glutathione peroxidase: A4R43_20170.
  Glutathione => Cys-Gly + L-Glutamate. Glutathione + H2O <=> Cys-Gly + L-Glutamate (R00494, EC 3.4.19.13). Catalysed by gamma-glutamyltranspeptidase / glutathione hydrolase: A4R43_02235, A4R43_04785, A4R43_28820.
  Cys-Gly => Glycine + L-Cysteine. Cys-Gly + H2O <=> L-Cysteine + Glycine (R00899, EC 3.4.11.1, 3.4.11.2). Catalysed by leucyl aminopeptidase: A4R43_17805, A4R43_35635; aminopeptidase N: A4R43_38880.
  Glutathione + L-Amino acid => (5-L-Glutamyl)-L-amino acid + Cys-Gly. Glutathione + L-Amino acid <=> Cys-Gly + (5-L-Glutamyl)-L-amino acid (R01262, EC 2.3.2.2). Catalysed by gamma-glutamyltranspeptidase / glutathione hydrolase: A4R43_02235, A4R43_04785, A4R43_28820.
  R-S-Glutathione => R-S-Cysteinylglycine + L-Glutamate. R-S-Glutathione + H2O <=> R-S-Cysteinylglycine + L-Glutamate (R03916, EC 2.3.2.2). Catalysed by gamma-glutamyltranspeptidase / glutathione hydrolase: A4R43_02235, A4R43_04785, A4R43_28820.
  R-S-Cysteinylglycine => S-Substituted L-cysteine + Glycine. R-S-Cysteinylglycine + H2O <=> S-Substituted L-cysteine + Glycine (R04951, EC 3.4.11.1, 3.4.11.2). Catalysed by leucyl aminopeptidase: A4R43_17805, A4R43_35635; aminopeptidase N: A4R43_38880.
  NADP+ => NADPH. Isocitrate + NADP+ <=> 2-Oxoglutarate + CO2 + NADPH + H+ (R00267, EC 1.1.1.42). Catalysed by isocitrate dehydrogenase: A4R43_24785, A4R43_34595.
  NADP+ => NADPH. 6-Phospho-D-gluconate + NADP+ <=> D-Ribulose 5-phosphate + CO2 + NADPH + H+ (R01528, EC 1.1.1.44). Catalysed by 6-phosphogluconate dehydrogenase: A4R43_27515, A4R43_30420.
  NADP+ => NADPH. beta-D-Glucose 6-phosphate + NADP+ <=> D-Glucono-1,5-lactone 6-phosphate + NADPH + H+ (R02736, EC 1.1.1.363, 1.1.1.49). Catalysed by glucose-6-phosphate 1-dehydrogenase: A4R43_04955, A4R43_19300.
  L-Ornithine => Putrescine. L-Ornithine <=> Putrescine + CO2 (R00670, EC 4.1.1.17). Catalysed by ornithine decarboxylase: A4R43_16195.
  Putrescine => Spermidine. S-Adenosylmethioninamine + Putrescine <=> 5'-Methylthioadenosine + Spermidine (R01920, EC 2.5.1.16). Catalysed by spermidine synthase: A4R43_13840, A4R43_16205.
  Cadaverine => Aminopropylcadaverine. S-Adenosylmethioninamine + Cadaverine <=> 5'-Methylthioadenosine + Aminopropylcadaverine (R08359, EC 2.5.1.16). Catalysed by spermidine synthase: A4R43_13840, A4R43_16205.
